Organism: Capsella rubella
Source: PlantRegMap
Method: promoter scan with the factor's binding motif, no further support

Genes with the motif in their promoter (148):
Carubv10000006m.g, Carubv10000322m.g, Carubv10000518m.g, Carubv10000538m.g, Carubv10000653m.g, Carubv10000825m.g, Carubv10001234m.g, Carubv10001246m.g, Carubv10001401m.g, Carubv10001416m.g, Carubv10001740m.g, Carubv10001889m.g, Carubv10002186m.g, Carubv10002298m.g, Carubv10002501m.g, Carubv10002625m.g, Carubv10002843m.g, Carubv10002892m.g, Carubv10002991m.g, Carubv10003013m.g, Carubv10003178m.g, Carubv10003495m.g, Carubv10003520m.g, Carubv10003563m.g, Carubv10003603m.g,
Carubv10003845m.g, Carubv10003930m.g, Carubv10004097m.g, Carubv10004401m.g, Carubv10004482m.g, Carubv10004791m.g, Carubv10004831m.g, Carubv10004877m.g, Carubv10005207m.g, Carubv10005610m.g, Carubv10005646m.g, Carubv10005755m.g, Carubv10006401m.g, Carubv10006623m.g, Carubv10006809m.g, Carubv10006875m.g, Carubv10007220m.g, Carubv10007239m.g, Carubv10007322m.g, Carubv10007337m.g, Carubv10007449m.g, Carubv10007467m.g, Carubv10007603m.g, Carubv10007820m.g, Carubv10007842m.g,
Carubv10007876m.g, Carubv10008090m.g, Carubv10008150m.g, Carubv10008384m.g, Carubv10008534m.g, Carubv10008561m.g, Carubv10009063m.g, Carubv10009428m.g, Carubv10009456m.g, Carubv10009523m.g, Carubv10009557m.g, Carubv10010208m.g, Carubv10010355m.g, Carubv10010467m.g, Carubv10010544m.g, Carubv10010659m.g, Carubv10011235m.g, Carubv10011717m.g, Carubv10011736m.g, Carubv10011984m.g, Carubv10012239m.g, Carubv10012676m.g, Carubv10012723m.g, Carubv10012904m.g, Carubv10013284m.g,
Carubv10013333m.g, Carubv10013633m.g, Carubv10014020m.g, Carubv10014039m.g, Carubv10014117m.g, Carubv10014233m.g, Carubv10014266m.g, Carubv10014277m.g, Carubv10014584m.g, Carubv10014744m.g, Carubv10014763m.g, Carubv10014797m.g, Carubv10015148m.g, Carubv10015246m.g, Carubv10015642m.g, Carubv10016220m.g, Carubv10016246m.g, Carubv10016325m.g, Carubv10017394m.g, Carubv10017482m.g, Carubv10017747m.g, Carubv10017758m.g, Carubv10018238m.g, Carubv10018478m.g, Carubv10018516m.g,
Carubv10018536m.g, Carubv10018578m.g, Carubv10018869m.g, Carubv10019203m.g, Carubv10019364m.g, Carubv10019721m.g, Carubv10019736m.g, Carubv10019984m.g, Carubv10020059m.g, Carubv10020155m.g, Carubv10020294m.g, Carubv10020296m.g, Carubv10020951m.g, Carubv10021920m.g, Carubv10021990m.g, Carubv10022414m.g, Carubv10022493m.g, Carubv10022566m.g, Carubv10022728m.g, Carubv10022940m.g, Carubv10023048m.g, Carubv10023293m.g, Carubv10023400m.g, Carubv10023422m.g, Carubv10023786m.g,
Carubv10023995m.g, Carubv10024068m.g, Carubv10024246m.g, Carubv10024335m.g, Carubv10024560m.g, Carubv10024958m.g, Carubv10024979m.g, Carubv10025017m.g, Carubv10025134m.g, Carubv10025475m.g, Carubv10025479m.g, Carubv10025714m.g, Carubv10025841m.g, Carubv10026126m.g, Carubv10026461m.g, Carubv10026474m.g, Carubv10026734m.g, Carubv10027585m.g, Carubv10027590m.g, Carubv10027708m.g, Carubv10028232m.g, Carubv10028352m.g, Carubv10028702m.g

Regulon: Carubv10026781m.g targets
